A KEGG organism pathway
Organism: Vibrio syngnathi (Prokaryotes > Bacteria > other Gammaproteobacteria > Vibrio)
Derived from the reference map by orthology, which does not show that the pathway is active here.

Reaction sequence 1:
1. L-Aspartate => 4-Phospho-L-aspartate. ATP + L-Aspartate <=> ADP + 4-Phospho-L-aspartate (R00480, EC 2.7.2.4). Catalysed by aspartate kinase: lysC_1 (K08M4_05210), lysC_2 (K08M4_26480), K08M4_30440; bifunctional aspartokinase / homoserine dehydrogenase 1: thrA (K08M4_24880); bifunctional aspartokinase / homoserine dehydrogenase 2: metL (K08M4_02290).
2. 4-Phospho-L-aspartate => L-Aspartate 4-semialdehyde. L-Aspartate 4-semialdehyde + Orthophosphate + NADP+ <=> 4-Phospho-L-aspartate + NADPH + H+ (R02291, EC 1.2.1.11). Catalysed by aspartate-semialdehyde dehydrogenase: asd2 (K08M4_09060), asd1 (K08M4_09550).
3. L-Aspartate 4-semialdehyde <=> L-Homoserine. L-Homoserine + NAD+ <=> L-Aspartate 4-semialdehyde + NADH + H+ (R01773, EC 1.1.1.3). Catalysed by bifunctional aspartokinase / homoserine dehydrogenase 1: thrA; bifunctional aspartokinase / homoserine dehydrogenase 2: metL. Alternatively: L-Homoserine + NADP+ <=> L-Aspartate 4-semialdehyde + NADPH + H+ (R01775, EC 1.1.1.3). Catalysed by bifunctional aspartokinase / homoserine dehydrogenase 1: thrA; bifunctional aspartokinase / homoserine dehydrogenase 2: metL.
4. L-Homoserine => O-Phospho-L-homoserine. ATP + L-Homoserine <=> ADP + O-Phospho-L-homoserine (R01771, EC 2.7.1.39). Catalysed by homoserine kinase: thrB (K08M4_24870).
5. O-Phospho-L-homoserine => L-Threonine. O-Phospho-L-homoserine + H2O <=> L-Threonine + Orthophosphate (R01466, EC 4.2.3.1). Catalysed by threonine synthase: thrC (K08M4_24860).

Reaction sequence 2:
1. L-Aspartate => 4-Phospho-L-aspartate. Reaction R00480 (lysC_1, lysC_2, K08M4_30440, thrA, metL), as in step 1 of reaction sequence 1.
2. 4-Phospho-L-aspartate => L-Aspartate 4-semialdehyde. Reaction R02291 (asd2, asd1), as in step 2 of reaction sequence 1.
3. L-Aspartate 4-semialdehyde => L-2,4-Diaminobutanoate. L-Glutamate + L-Aspartate 4-semialdehyde <=> 2-Oxoglutarate + L-2,4-Diaminobutanoate (R06977, EC 2.6.1.76). Catalysed by diaminobutyrate-2-oxoglutarate transaminase: dat (K08M4_18340), ectB (K08M4_30420).
4. L-2,4-Diaminobutanoate => N(gamma)-Acetyldiaminobutyrate. L-2,4-Diaminobutanoate + Acetyl-CoA <=> N(gamma)-Acetyldiaminobutyrate + CoA (R06978, EC 2.3.1.178). Catalysed by L-2,4-diaminobutyric acid acetyltransferase: ectA (K08M4_30410).
5. N(gamma)-Acetyldiaminobutyrate => Ectoine. N(gamma)-Acetyldiaminobutyrate <=> H2O + Ectoine (R06979, EC 4.2.1.108). Catalysed by L-ectoine synthase: ectC (K08M4_30430).

Reaction sequence 3:
1. 3-Phospho-D-glycerate <=> 3-Phosphonooxypyruvate. 3-Phospho-D-glycerate + NAD+ <=> 3-Phosphonooxypyruvate + NADH + H+ (R01513, EC 1.1.1.95). Catalysed by D-3-phosphoglycerate dehydrogenase / 2-oxoglutarate reductase: serA (K08M4_04670), slcC (K08M4_14030).
2. 3-Phosphonooxypyruvate <=> O-Phospho-L-serine. O-Phospho-L-serine + 2-Oxoglutarate <=> 3-Phosphonooxypyruvate + L-Glutamate (R04173, EC 2.6.1.52). Catalysed by phosphoserine aminotransferase: serC (K08M4_17230).
3. O-Phospho-L-serine => L-Serine. O-Phospho-L-serine + H2O <=> L-Serine + Orthophosphate (R00582, EC 3.1.3.3). Catalysed by phosphoserine phosphatase: serB (K08M4_06470).

Reaction sequence 4:
1. Choline => Betaine aldehyde. Choline + Acceptor <=> Betaine aldehyde + Reduced acceptor (R01025, EC 1.1.99.1). Catalysed by choline dehydrogenase: betA (K08M4_30340).
2. Betaine aldehyde => Betaine. Betaine aldehyde + NAD+ + H2O <=> Betaine + NADH + 2 H+ (R02565, EC 1.2.1.8). Catalysed by betaine-aldehyde dehydrogenase: betB (K08M4_30330). Alternatively: Betaine aldehyde + NADP+ + H2O <=> Betaine + NADPH + 2 H+ (R02566, EC 1.2.1.8). Catalysed by betaine-aldehyde dehydrogenase: betB.

Reaction sequence 5:
1. Glycine + Lipoylprotein <=> [Protein]-S8-aminomethyldihydrolipoyllysine + CO2 (R03425, EC 1.4.4.2). Catalysed by glycine cleavage system P protein (glycine dehydrogenase): gcvP (K08M4_37920).
2. [Protein]-S8-aminomethyldihydrolipoyllysine + Tetrahydrofolate <=> Dihydrolipoylprotein + 5,10-Methylenetetrahydrofolate + Ammonia (R04125, EC 2.1.2.10). Catalysed by glycine cleavage system T protein (aminomethyltransferase): gcvT (K08M4_37880).
3. Dihydrolipoylprotein => Lipoylprotein. Dihydrolipoylprotein + NAD+ <=> Lipoylprotein + NADH + H+ (R03815, EC 1.8.1.4). Catalysed by dihydrolipoyl dehydrogenase: K08M4_02390, K08M4_05610.
4. From the substrate of step 2: Glycine + Tetrahydrofolate => Ammonia + 5,10-Methylenetetrahydrofolate. Glycine + Tetrahydrofolate + NAD+ <=> 5,10-Methylenetetrahydrofolate + Ammonia + CO2 + NADH + H+ (R01221, EC 1.4.1.27). Catalysed by glycine cleavage system P protein (glycine dehydrogenase): gcvP; dihydrolipoyl dehydrogenase: K08M4_02390, K08M4_05610; glycine cleavage system T protein (aminomethyltransferase): gcvT; glycine cleavage system H protein: gcvH (K08M4_37910).

Further reactions:
- Glycine <=> L-Serine. 5,10-Methylenetetrahydrofolate + Glycine + H2O <=> Tetrahydrofolate + L-Serine (R00945, EC 2.1.2.1). Catalysed by glycine hydroxymethyltransferase: glyA__1 (K08M4_22740), glyA__3 (K08M4_37900).
- L-Serine => Pyruvate. L-Serine <=> Pyruvate + Ammonia (R00220, EC 4.3.1.17, 4.3.1.19). Catalysed by L-serine dehydratase: sdaA (K08M4_17030), sdaB (K08M4_33830); threonine dehydratase: ilvA (K08M4_29710).
- L-Threonine <=> Glycine. L-Threonine <=> Glycine + Acetaldehyde (R00751, EC 4.1.2.48). Catalysed by threonine aldolase: ltaE (K08M4_35660).
- Glycine <=> L-2-Amino-3-oxobutanoic acid. Acetyl-CoA + Glycine <=> CoA + L-2-Amino-3-oxobutanoic acid (R00371, EC 2.3.1.29). Catalysed by glycine C-acetyltransferase: glyA__2 (K08M4_34080).
- Glycine <=> Glyoxylate. Glycine + 2-Oxoglutarate <=> Glyoxylate + L-Glutamate (R00372, EC 2.6.1.44). Catalysed by alanine-glyoxylate transaminase / serine-glyoxylate transaminase / serine-pyruvate transaminase: pucG (K08M4_26470).
- Glycine <=> L-Allothreonine. L-Allothreonine <=> Glycine + Acetaldehyde (R06171, EC 4.1.2.48). Catalysed by threonine aldolase: ltaE.
- L-Threonine => 2-Oxobutanoate. L-Threonine <=> 2-Oxobutanoate + Ammonia (R00996, EC 4.3.1.19). Catalysed by threonine dehydratase: ilvA.
- L-Threonine => L-2-Amino-3-oxobutanoic acid. L-Threonine + NAD+ <=> L-2-Amino-3-oxobutanoic acid + NADH + H+ (R01465, EC 1.1.1.103). Catalysed by threonine 3-dehydrogenase: tdh (K08M4_34090).
- L-Serine <=> Hydroxypyruvate. L-Serine + Pyruvate <=> Hydroxypyruvate + L-Alanine (R00585, EC 2.6.1.51). Catalysed by alanine-glyoxylate transaminase / serine-glyoxylate transaminase / serine-pyruvate transaminase: pucG.
- L-Serine <=> Glycine. L-Serine + Glyoxylate <=> Hydroxypyruvate + Glycine (R00588, EC 2.6.1.45). Catalysed by alanine-glyoxylate transaminase / serine-glyoxylate transaminase / serine-pyruvate transaminase: pucG.
- D-Serine <=> Pyruvate. D-Serine <=> Pyruvate + Ammonia (R00221, EC 4.3.1.18). Catalysed by D-serine dehydratase: dsdA (K08M4_38110).
- L-Serine => Phosphatidylserine. CDP-diacylglycerol + L-Serine <=> CMP + Phosphatidylserine (R01800, EC 2.7.8.8). Catalysed by CDP-diacylglycerol---serine O-phosphatidyltransferase: pssA (K08M4_01450).
- L-Serine => L-Tryptophan. L-Serine + Indoleglycerol phosphate <=> L-Tryptophan + D-Glyceraldehyde 3-phosphate + H2O (R02722, EC 4.2.1.20). Catalysed by tryptophan synthase alpha chain: trpA (K08M4_18560); tryptophan synthase beta chain: trpB (K08M4_18550).
- D-Glycerate <=> Hydroxypyruvate. D-Glycerate + NAD+ <=> Hydroxypyruvate + NADH + H+ (R01388, EC 1.1.1.29). Catalysed by glycerate dehydrogenase: K08M4_26120.
- D-Glycerate => 2-Phospho-D-glycerate. D-Glycerate + ATP <=> 2-Phospho-D-glycerate + ADP (R08572, EC 2.7.1.165). Catalysed by glycerate 2-kinase: garK (K08M4_31310).
- 2-Phospho-D-glycerate <=> 3-Phospho-D-glycerate (R01518, EC 5.4.2.12). Catalysed by 2,3-bisphosphoglycerate-independent phosphoglycerate mutase: gpmI (K08M4_27460).

This pathway is Glycine, serine and threonine metabolism - Vibrio syngnathi.
KEGG pathway vsy00260
Class: Metabolism > Amino acid metabolism

Modules complete in this genome:
- Serine biosynthesis, glycerate-3P => serine (M00020)
- Ectoine biosynthesis, aspartate => ectoine (M00033)
- Threonine biosynthesis, aspartate => homoserine => threonine (M00018)
- Betaine biosynthesis, choline => betaine (M00555)
- Glycine cleavage system (M00621)
